# Mismatch repair - Azospirillum baldaniorum Sp245
KEGG pathway abs03430
Organism: Azospirillum baldaniorum Sp245 (Prokaryotes > Bacteria > Alphaproteobacteria > Azospirillum)
Genes are placed on KEGG's reference pathway by orthology. The organism may not use every step.
Class: Genetic Information Processing > Replication and repair

DNA mismatch repair (MMR) is a highly conserved biological pathway that plays a key role in maintaining genomic stability. MMR corrects DNA mismatches generated during DNA replication, thereby preventing mutations from becoming permanent in dividing cells. MMR also suppresses homologous recombination and was recently shown to play a role in DNA damage signaling. Defects in MMR are associated with genome-wide instability, predisposition to certain types of cancer including HNPCC, resistance to certain chemotherapeutic agents, and abnormalities in meiosis and sterility in mammalian systems. The Escherichia coli MMR pathway has been extensively studied and is well characterized. In E. coli, the mismatch-activated MutS-MutL-ATP complex licenses MutH to incise the nearest unmethylated GATC sequence. UvrD and an exonuclease generate a gap. This gap is filled by pol III and DNA ligase. The GATC sites are then methylated by Dam. Several human MMR proteins have been identified based on their homology to E. coli MMR proteins. These include human homologs of MutS and MutL. Although E. coli MutS and MutL proteins are homodimers, human MutS and MutL homologs are heterodimers. The role of hemimethylated dGATC sites as a signal for strand discrimination is not conserved from E. coli to human. Human MMR is presumed to be nick-directed in vivo, and is thought to discriminate daughter and template strands using a strand-specific nick.

## Genes
- mutS (AZOBR_10469): DNA mismatch repair protein MutS [K03555]
- mutL (AZOBR_70002): DNA mismatch repair protein MutL [K03572]
- uvrD (AZOBR_180127): DNA helicase II [K03657; EC 5.6.2.4]
- AZOBR_200009: conserved protein of unknown function [K03657; EC 5.6.2.4]
- AZOBR_p50062: ATP-dependent DNA helicase, Rep family [K03657; EC 5.6.2.4]
- xseA (AZOBR_40408): exonuclease VII, large subunit [K03601; EC 3.1.11.6]
- xseB (AZOBR_p1140020): exonuclease VII small subunit [K03602; EC 3.1.11.6]
- AZOBR_100398: putative single-stranded-DNA-specific exonuclease recJ (fragment) [K07462; EC 3.1.-.-]
- AZOBR_p120080: single-stranded DNA-binding protein [K03111]
- dnaE2 (AZOBR_100271): DNA polymerase III, alpha subunit [K02337; EC 2.7.7.7]
- dnaN (AZOBR_p170039): DNA polymerase III, beta-subunit [K02338; EC 2.7.7.7]
- AZOBR_p340157: putative DNA polymerase III, beta-subunit [K02338; EC 2.7.7.7]
- AZOBR_40273: DNA polymerase III (gamma and tau subunits) [K02343; EC 2.7.7.7]
- AZOBR_10406: putative DNA polymerase III, delta subunit (holA) [K02340; EC 2.7.7.7]
- AZOBR_130004: DNA polymerase III, delta prime subunit [K02341; EC 2.7.7.7]
- dnaQ (AZOBR_10394): DNA polymerase III, epsilon subunit [K02342; EC 2.7.7.7]
- AZOBR_140119: DNA polymerase III, epsilon subunit [K02342; EC 2.7.7.7]
- AZOBR_200196: conserved membrane protein of unknown function; DNA polymerase III domain [K02342; EC 2.7.7.7]
- AZOBR_40060: conserved protein of unknown function [K02342; EC 2.7.7.7]
- AZOBR_40063: putative exonuclease [K02342; EC 2.7.7.7]
- AZOBR_p170133: putative DNA-directed DNA polymerase [K02342; EC 2.7.7.7]
- holC (AZOBR_p130183): DNA polymerase III, chi subunit [K02339; EC 2.7.7.7]
- ligA (AZOBR_180112): DNA ligase [K01972; EC 6.5.1.2]
